Organism: Lactobacillus johnsonii N6.2. Proteins placed by automatic annotation (unreviewed entries).

Sub-pathway: UMP from uracil
Step 1 of 1: uracil phosphoribosyltransferase (EC 2.4.2.9). Genes: upp (T285_06090, A0A7D9N718)
  UMP + diphosphate = 5-phospho-alpha-D-ribose 1-diphosphate + uracil [RHEA:13017]

Sub-pathway: UMP from uridine
Step 1 of 1: uridine/cytidine kinase (EC 2.7.1.48). Genes: udk (T285_02935, A0A7D9N5J2)
  uridine + ATP = UMP + ADP + H(+) [RHEA:16825]
  cytidine + ATP = CMP + ADP + H(+) [RHEA:24674]

Pathway: UMP biosynthesis via salvage pathway (pyrimidine metabolism) in Lactobacillus johnsonii N6.2.
